Phosphatidylserine biosynthesis in Daphnia magna

Class: Phospholipid metabolism. Proteins placed by automatic annotation (unreviewed entries).

Member: L-serine-phosphatidylethanolamine phosphatidyltransferase (EC 2.7.8.29). Genes: APZ42_026736 (A0A162DAA1), EOG090X05CZ (A0A4Y7MFE8)
  a 1,2-diacyl-sn-glycero-3-phosphoethanolamine + L-serine = a 1,2-diacyl-sn-glycero-3-phospho-L-serine + ethanolamine [RHEA:27606]
Member: L-serine-phosphatidylethanolamine phosphatidyltransferase (EC 2.7.8.29). Genes: APZ42_032862 (A0A0P5UPI4)
  a 1,2-diacyl-sn-glycero-3-phosphoethanolamine + L-serine = a 1,2-diacyl-sn-glycero-3-phospho-L-serine + ethanolamine [RHEA:27606]
  1-octadecanoyl-2-(9Z-octadecenoyl)-sn-glycero-3-phosphoethanolamine + L-serine = 1-octadecanoyl-2-(9Z-octadecenoyl)-sn-glycero-3-phospho-L-serine + ethanolamine [RHEA:40795]
  1-hexadecanoyl-2-(9Z-octadecenoyl)-sn-glycero-3-phosphoethanolamine + L-serine = 1-hexadecanoyl-2-(9Z-octadecenoyl)-sn-glycero-3-phospho-L-serine + ethanolamine [RHEA:41484]
  1-octadecanoyl-2-(5Z,8Z,11Z,14Z)-eicosatetraenoyl-sn-glycero-3-phosphoethanolamine + L-serine = 1-octadecanoyl-2-(5Z,8Z,11Z,14Z)-eicosatetraenoyl-sn-glycero-3-phosphoserine + ethanolamine [RHEA:41500]
  1-(1Z-octadecenyl)-2-(9Z-octadecenoyl)-sn-glycero-3-phosphoethanolamine + L-serine = 1-(1Z-octadecenyl)-2-(9Z-octadecenoyl)-sn-glycero-3-phospho-L-serine + ethanolamine [RHEA:41600]
  1-octadecanoyl-2-(4Z,7Z,10Z,13Z,16Z,19Z-docosahexaenoyl)-sn-glycero-3-phosphoethanolamine + L-serine = 1-octadecanoyl-2-(4Z,7Z,10Z,13Z,16Z,19Z-docosahexaenoyl)-sn-glycero-3-phosphoserine + ethanolamine [RHEA:41492]
  1-(1Z-octadecenyl)-2-(4Z,7Z,10Z,13Z,16Z,19Z-docosahexaenoyl)-sn-glycero-3-phosphoethanolamine + L-serine = 1-(1Z-octadecenyl)-2-(4Z,7Z,10Z,13Z,16Z,19Z-docosahexaenoyl)-sn-glycero-3-phospho-L-serine + ethanolamine [RHEA:41496]
  1-hexadecanoyl-2-(4Z,7Z,10Z,13Z,16Z,19Z-docosahexaenoyl)-sn-glycero-3-phosphoethanolamine + L-serine = 1-hexadecanoyl-2-(4Z,7Z,10Z,13Z,16Z,19Z-docosahexaenoyl)-sn-glycero-3-phosphoserine + ethanolamine [RHEA:41488]
  1-(1Z-octadecenyl)-2-(5Z,8Z,11Z,14Z- eicosatetraenoyl)-sn-glycero-3-phosphoethanolamine + L-serine = 1-(1Z-octadecenyl)-2-(5Z,8Z,11Z,14Z-eicosatetraenoyl)-sn-glycero-3-phospho-L-serine + ethanolamine [RHEA:41604]
